Fatty acid metabolism in Mycetomoellerius zeteki

Class: Lipid metabolism. Proteins placed by automatic annotation (unreviewed entries).

Other members. Genes: ALC60_08590 (A0A151WWN7)
